AGORA2 Eubacterium oxidoreducens DSM 3217: Terpenoid backbone biosynthesis
Organism: Eubacterium oxidoreducens DSM 3217
14 reactions and 10 genes.

reaction | equation | compartment | EC | gene rule | PMID
DXPS: 1-deoxy-D-xylulose 5-phosphate synthase | Glyceraldehyde 3-phosphate + H+ + Pyruvate => CO2 + 1-deoxy-D-xylulose 5-phosphate | cytosol | 4.1.3.37 | BLS20_RS03000 | -
DXPRIr: 1-deoxy-D-xylulose reductoisomerase, reversible | 1-deoxy-D-xylulose 5-phosphate + H+ + NADPH <=> 2-C-methyl-D-erythritol 4-phosphate + NADP+ | cytosol | 1.1.1.267 | BLS20_RS03945 | -
MEPCT: 2-C-methyl-D-erythritol 4-phosphate cytidylyltransferase | 2-C-methyl-D-erythritol 4-phosphate + CTP + H+ => 4-(cytidine 5-diphospho)-2-C-methyl-D-erythritol + Diphosphate | cytosol | 2.7.7.60 | BLS20_RS02230 or BLS20_RS12670 | -
CDPMEK: 4-(cytidine 5-diphospho)-2-C-methyl-D-erythritol kinase | 4-(cytidine 5-diphospho)-2-C-methyl-D-erythritol + ATP => 2-phospho-4-(cytidine 5-diphospho)-2-C-methyl-D-erythritol + ADP + H+ | cytosol | 2.7.1.148 | BLS20_RS06550 | -
MECDPS: 2-C-methyl-D-erythritol 2,4-cyclodiphosphate synthase | 2-phospho-4-(cytidine 5-diphospho)-2-C-methyl-D-erythritol => 2-C-methyl-D-erythritol 2,4-cyclodiphosphate + CMP | cytosol | 4.6.1.12 | BLS20_RS06820 | -
MECDPDH2: 2C-methyl-D-erythritol 2,4 cyclodiphosphate dehydratase | 2-C-methyl-D-erythritol 2,4-cyclodiphosphate + NADH => 1-hydroxy-2-methyl-2-(E)-butenyl 4-diphosphate + H2O + NAD+ | cytosol | 1.17.7.1 | BLS20_RS03935 | -
DMPPS: 1-hydroxy-2-methyl-2-(E)-butenyl 4-diphosphate reductase (dmpp) | 1-hydroxy-2-methyl-2-(E)-butenyl 4-diphosphate + H+ + NADH => Dimethylallyl diphosphate + H2O + NAD+ | cytosol | 1.17.1.2 | BLS20_RS03760 or BLS20_RS03755 | -
DMPPS2r: 4-hydroxy-3-methylbut-2-enyl diphosphate reductase (NADP), reversible | 1-hydroxy-2-methyl-2-(E)-butenyl 4-diphosphate + H+ + NADPH <=> Dimethylallyl diphosphate + H2O + NADP+ | cytosol | 1.17.1.2 | BLS20_RS03755 or BLS20_RS03760 | -
IPDPS: 1-hydroxy-2-methyl-2-(E)-butenyl 4-diphosphate reductase (ipdp) | 1-hydroxy-2-methyl-2-(E)-butenyl 4-diphosphate + H+ + NADH => H2O + Isopentenyl diphosphate + NAD+ | cytosol | 1.17.1.2 | BLS20_RS03755 or BLS20_RS03760 | -
GGTT: geranylgeranyltranstransferase | 2-trans,6-trans,10-trans-geranylgeranyl diphosphate(3-) + Isopentenyl diphosphate => all-trans-Pentaprenyl diphosphate + Diphosphate | cytosol | 2.5.1.81 | BLS20_RS03685 | -
PPTT: trans-pentaprenyltranstransferase | Isopentenyl diphosphate + all-trans-Pentaprenyl diphosphate => all-trans-Hexaprenyl diphosphate + Diphosphate | cytosol | 2.5.1.90 | BLS20_RS03685 | -
HEXTT: trans-hexaprenyltranstransferase | all-trans-Hexaprenyl diphosphate + Isopentenyl diphosphate => all-trans-Heptaprenyl diphosphate + Diphosphate | cytosol | 2.5.1.30 | unknown gene and BLS20_RS03685 | -
HETT: all-trans-Heptaprenyltransferase | all-trans-Heptaprenyl diphosphate + Isopentenyl diphosphate => all-trans-Octaprenyl diphosphate + Diphosphate | cytosol | 2.5.1.90 | - | -
IPDPS2: isopentenyl-diphosphateNAD(P)+ oxidoreductase | 1-hydroxy-2-methyl-2-(E)-butenyl 4-diphosphate + H+ + NADPH => H2O + Isopentenyl diphosphate + NADP+ | cytosol | 1.17.1.2 | BLS20_RS03760 or BLS20_RS03755 | -